Pyrimidine metabolism - Vigna radiata (mung bean)
KEGG pathway vra00240
Organism: Vigna radiata (mung bean) (Eukaryotes > Plants > Eudicots > Pea family)
Derived from the reference map by orthology, which does not show that the pathway is active here.
Class: Metabolism > Nucleotide metabolism

## Pyrimidine ribonucleotide biosynthesis, UMP => UDP/UTP,CDP/CTP (module M00052, complete in this genome)
1. UMP <=> UDP. ATP + UMP <=> ADP + UDP (R00158, EC 2.7.4.14, 2.7.4.22). Catalysed by uridylate kinase: 106763485; UMP-CMP kinase: 106754315, 106774336.
2. UDP <=> UTP. ATP + UDP <=> ADP + UTP (R00156, EC 2.7.4.6). Catalysed by nucleoside-diphosphate kinase: 106769159, 106774099, 111242097.
3. UTP => CTP. ATP + UTP + Ammonia <=> ADP + Orthophosphate + CTP (R00571, EC 6.3.4.2). Catalysed by CTP synthase: 106752961, 106762417, 106765403, 106772390. Alternatively: ATP + UTP + L-Glutamine + H2O <=> ADP + Orthophosphate + CTP + L-Glutamate (R00573, EC 6.3.4.2). Catalysed by CTP synthase: 106752961, 106762417, 106765403, 106772390.
4. CTP <=> CDP. ATP + CDP <=> ADP + CTP (R00570, EC 2.7.4.6). Catalysed by nucleoside-diphosphate kinase: 106769159, 106774099, 111242097.

## Further reactions
  L-Glutamine => Carbamoyl phosphate. 2 ATP + L-Glutamine + HCO3- + H2O <=> 2 ADP + Orthophosphate + L-Glutamate + Carbamoyl phosphate (R00575, EC 6.3.5.5). Catalysed by carbamoyl-phosphate synthase large subunit: 106759224; carbamoyl-phosphate synthase small subunit: 106769402, 106779705.
  Carbamoyl phosphate => N-Carbamoyl-L-aspartate. Carbamoyl phosphate + L-Aspartate <=> Orthophosphate + N-Carbamoyl-L-aspartate (R01397, EC 2.1.3.2). Catalysed by aspartate carbamoyltransferase catalytic subunit: 106762988.
  N-Carbamoyl-L-aspartate <=> (S)-Dihydroorotate. (S)-Dihydroorotate + H2O <=> N-Carbamoyl-L-aspartate (R01993, EC 3.5.2.3). Catalysed by dihydroorotase: 106755370, 106772153.
  (S)-Dihydroorotate <=> Orotate. (S)-Dihydroorotate + Quinone <=> Orotate + Hydroquinone (R01868, EC 1.3.5.2). Catalysed by dihydroorotate dehydrogenase: 106770827.
  Orotate + 5-Phospho-alpha-D-ribose 1-diphosphate <=> Orotidine 5'-phosphate. Orotidine 5'-phosphate + Diphosphate <=> Orotate + 5-Phospho-alpha-D-ribose 1-diphosphate (R01870, EC 2.4.2.10). Catalysed by uridine monophosphate synthetase: 106762793, 106770973, 106779236.
  Orotidine 5'-phosphate => UMP. Orotidine 5'-phosphate <=> UMP + CO2 (R00965, EC 4.1.1.23). Catalysed by uridine monophosphate synthetase: 106762793, 106770973, 106779236.
  dUDP <=> dUTP. ATP + dUDP <=> ADP + dUTP (R02331, EC 2.7.4.6). Catalysed by nucleoside-diphosphate kinase: 106769159, 106774099, 111242097.
  dTDP <=> dTTP. ATP + dTDP <=> ADP + dTTP (R02093, EC 2.7.4.6). Catalysed by nucleoside-diphosphate kinase: 106769159, 106774099, 111242097.
  Uridine => UMP. ATP + Uridine <=> ADP + UMP (R00964, EC 2.7.1.48). Catalysed by uridine kinase: 106753659, 106757930, 106763896, 106767052, 106768560.
  Uridine => UMP. UTP + Uridine <=> UDP + UMP (R00967). Catalysed by uridine kinase: 106753659, 106757930, 106763896, 106767052, 106768560.
  Uridine => UMP. GTP + Uridine <=> GDP + UMP (R00968, EC 2.7.1.48). Catalysed by uridine kinase: 106753659, 106757930, 106763896, 106767052, 106768560.
  Uridine => UMP. ITP + Uridine <=> IDP + UMP (R00970). Catalysed by uridine kinase: 106753659, 106757930, 106763896, 106767052, 106768560.
  Uridine => UMP. dGTP + Uridine <=> dGDP + UMP (R01880). Catalysed by uridine kinase: 106753659, 106757930, 106763896, 106767052, 106768560.
  Uridine => UMP. dTTP + Uridine <=> dTDP + UMP (R02097). Catalysed by uridine kinase: 106753659, 106757930, 106763896, 106767052, 106768560.
  Uridine => UMP. dCTP + Uridine <=> dCDP + UMP (R02327). Catalysed by uridine kinase: 106753659, 106757930, 106763896, 106767052, 106768560.
  Uridine => UMP. dUTP + Uridine <=> dUDP + UMP (R02332). Catalysed by uridine kinase: 106753659, 106757930, 106763896, 106767052, 106768560.
  UDP => UMP. UDP + H2O <=> UMP + Orthophosphate (R00155, EC 3.6.1.5). Catalysed by apyrase: 106774709, 106777759; apyrase: 106753764, 106753765, 106753922, 106773463.
  dTDP => dTMP. dTDP + H2O <=> dTMP + Orthophosphate (R02092, EC 3.6.1.5). Catalysed by apyrase: 106774709, 106777759; apyrase: 106753764, 106753765, 106753922, 106773463.
  dTTP => dTDP. dTTP + H2O <=> dTDP + Orthophosphate (R02095, EC 3.6.1.5). Catalysed by apyrase: 106774709, 106777759; apyrase: 106753764, 106753765, 106753922, 106773463.
  dTTP => dTMP. dTTP + H2O <=> dTMP + Diphosphate (R11323, EC 3.6.1.9). Catalysed by ectonucleotide pyrophosphatase/phosphodiesterase family member 1/3: 106765779, 106770641.
  UTP => UDP. UTP + H2O <=> UDP + Orthophosphate (R00159, EC 3.6.1.5). Catalysed by apyrase: 106774709, 106777759; apyrase: 106753764, 106753765, 106753922, 106773463.
  UTP => UMP. UTP + H2O <=> UMP + Diphosphate (R00662, EC 3.6.1.9). Catalysed by ectonucleotide pyrophosphatase/phosphodiesterase family member 1/3: 106765779, 106770641.
  CTP => CMP. CTP + H2O <=> CMP + Diphosphate (R00515, EC 3.6.1.9). Catalysed by ectonucleotide pyrophosphatase/phosphodiesterase family member 1/3: 106765779, 106770641.
  Cytidine => CMP. ATP + Cytidine <=> ADP + CMP (R00513, EC 2.7.1.48). Catalysed by uridine kinase: 106753659, 106757930, 106763896, 106767052, 106768560.
  Cytidine => CMP. UTP + Cytidine <=> UDP + CMP (R00516). Catalysed by uridine kinase: 106753659, 106757930, 106763896, 106767052, 106768560.
  CMP <=> CDP. ATP + CMP <=> ADP + CDP (R00512, EC 2.7.4.14). Catalysed by UMP-CMP kinase: 106754315, 106774336.
  CDP => CMP. CDP + H2O <=> CMP + Orthophosphate (R00514, EC 3.6.1.5). Catalysed by apyrase: 106774709, 106777759; apyrase: 106753764, 106753765, 106753922, 106773463.
  dCDP <=> dCTP. ATP + dCDP <=> ADP + dCTP (R02326, EC 2.7.4.6). Catalysed by nucleoside-diphosphate kinase: 106769159, 106774099, 111242097.
  dCMP <=> dCDP. ATP + dCMP <=> ADP + dCDP (R01665, EC 2.7.4.14). Catalysed by UMP-CMP kinase: 106754315, 106774336.
  2'-Deoxy-5-hydroxymethylcytidine-5'-diphosphate => 2'-Deoxy-5-hydroxymethylcytidine-5'-triphosphate. 2'-Deoxy-5-hydroxymethylcytidine-5'-diphosphate + ATP <=> 2'-Deoxy-5-hydroxymethylcytidine-5'-triphosphate + ADP (R00139, EC 2.7.4.6). Catalysed by nucleoside-diphosphate kinase: 106769159, 106774099, 111242097.
  Cytidine => CMP. GTP + Cytidine <=> GDP + CMP (R00517, EC 2.7.1.48). Catalysed by uridine kinase: 106753659, 106757930, 106763896, 106767052, 106768560.
  Cytidine => CMP. dATP + Cytidine <=> dADP + CMP (R01548). Catalysed by uridine kinase: 106753659, 106757930, 106763896, 106767052, 106768560.
  Cytidine => CMP. dGTP + Cytidine <=> dGDP + CMP (R02091). Catalysed by uridine kinase: 106753659, 106757930, 106763896, 106767052, 106768560.
  Cytidine => CMP. dCTP + Cytidine <=> dCDP + CMP (R02371). Catalysed by uridine kinase: 106753659, 106757930, 106763896, 106767052, 106768560.
  Cytidine => CMP. dUTP + Cytidine <=> dUDP + CMP (R02372). Catalysed by uridine kinase: 106753659, 106757930, 106763896, 106767052, 106768560.
  CTP => CDP. CTP + H2O <=> CDP + Orthophosphate (R00569, EC 3.6.1.5). Catalysed by apyrase: 106774709, 106777759; apyrase: 106753764, 106753765, 106753922, 106773463.
  P1,P4-Bis(5'-uridyl) tetraphosphate => UTP. P1,P4-Bis(5'-uridyl) tetraphosphate + H2O <=> UTP + UMP (R00969, EC 3.6.1.17). Catalysed by bis(5'-nucleosidyl)-tetraphosphatase: 106776922.

## Compounds on the reference map, across all species
UDP; DNA; RNA; CMP; CTP; L-Glutamine; UTP; Urea; beta-Alanine; UMP; Uracil; CDP; 5-Phospho-alpha-D-ribose 1-diphosphate; Carbamoyl phosphate; Thymine; Thymidine; 3-Oxopropanoate; dCMP; Orotate; Uridine; (S)-Dihydroorotate; dTDP; dTMP; dUMP; Cytosine; Malonate; 5,6-Dihydrouracil; N-Carbamoyl-L-aspartate; dCTP; dTTP; dUTP; Cytidine; Deoxyuridine; 2-Deoxy-D-ribose 1-phosphate; dCDP; Barbiturate; Deoxycytidine; 3',5'-Cyclic CMP; 3-Hydroxypropanoate; Orotidine 5'-phosphate; Pseudouridine 5'-phosphate; (R)-3-Amino-2-methylpropanoate; dUDP; 3'-UMP; Carbamate; Pseudouridine; Methylmalonate; 2',3'-Cyclic CMP; 2',3'-Cyclic UMP; 5-Methylcytosine; 3-Ureidopropionate; 5-Hydroxymethyldeoxycytidylate; 5-Methylbarbiturate; 3'-CMP; P1,P4-Bis(5'-uridyl) tetraphosphate; 2'-Deoxy-5-hydroxymethylcytidine-5'-diphosphate; 2'-Deoxy-5-hydroxymethylcytidine-5'-triphosphate; 3-Oxo-3-ureidopropanoate; (Z)-3-Ureidoacrylate peracid; (Z)-3-Peroxyaminoacrylate; Aminoacrylate; Ureidoacrylate; 3-Oxo-3-ureidoisobutyrate; (R)-5,6-Dihydrothymine; (R)-3-Ureidoisobutyrate; 3',5'-Cyclic UMP

## Modules complete in this genome
  Pyrimidine degradation, uracil => beta-alanine, thymine => 3-aminoisobutanoate (M00046)
  Pyrimidine ribonucleotide biosynthesis, UMP => UDP/UTP,CDP/CTP (M00052)
  Deoxyribonucleotide biosynthesis, ADP/GDP/CDP/UDP => dATP/dGTP/dCTP/dUTP (M00053)
  Pyrimidine deoxyribonucleotide biosynthesis, UDP => dTTP (M00938)

## Related pathways
  Pentose phosphate pathway; Arginine biosynthesis; Alanine, aspartate and glutamate metabolism; Valine, leucine and isoleucine degradation; beta-Alanine metabolism
